# Metabolism of xenobiotics by cytochrome P450 - Formica exsecta (narrow-headed ant)
KEGG pathway fex00980
Organism: Formica exsecta (narrow-headed ant) (Eukaryotes > Animals > Insects > Hymenoptera)
The steps and any description are KEGG's general ones. This genome's genes are matched to them by orthology.
Class: Metabolism > Xenobiotics biodegradation and metabolism

## Reactions
- (1R,2S)-Naphthalene 1,2-oxide => (1R)-Hydroxy-(2R)-glutathionyl-1,2-dihydronaphthalene. (1R,2S)-Naphthalene 1,2-oxide + Glutathione <=> (1R)-Hydroxy-(2R)-glutathionyl-1,2-dihydronaphthalene (R07002, EC 2.5.1.18). Catalysed by glutathione S-transferase: 115236098, 115236721, 115237135, 115240061, 115240062, 115245238, Mgstl (115246107), gfzf (115246266); prostaglandin-H2 D-isomerase / glutathione transferase: 115236370, 115236371, 115236372, 115236373, 115242081.
- 1,2-Dihydronaphthalene-1,2-diol => Naphthalene-1,2-diol. 1,2-Dihydronaphthalene-1,2-diol + NADP+ <=> Naphthalene-1,2-diol + NADPH + H+ (R07015, EC 1.3.1.20). Catalysed by dihydrodiol dehydrogenase / D-xylose 1-dehydrogenase (NADP): 115237753.
- (1S,2R)-Naphthalene 1,2-oxide => (1R)-Glutathionyl-(2R)-hydroxy-1,2-dihydronaphthalene. (1S,2R)-Naphthalene 1,2-oxide + Glutathione <=> (1R)-Glutathionyl-(2R)-hydroxy-1,2-dihydronaphthalene (R07003, EC 2.5.1.18). Catalysed by glutathione S-transferase: 115236098, 115236721, 115237135, 115240061, 115240062, 115245238, Mgstl, gfzf; prostaglandin-H2 D-isomerase / glutathione transferase: 115236370, 115236371, 115236372, 115236373, 115242081.
- (1S,2R)-Naphthalene 1,2-oxide => (1S)-Hydroxy-(2S)-glutathionyl-1,2-dihydronaphthalene. (1S,2R)-Naphthalene 1,2-oxide + Glutathione <=> (1S)-Hydroxy-(2S)-glutathionyl-1,2-dihydronaphthalene (R07004, EC 2.5.1.18). Catalysed by glutathione S-transferase: 115236098, 115236721, 115237135, 115240061, 115240062, 115245238, Mgstl, gfzf; prostaglandin-H2 D-isomerase / glutathione transferase: 115236370, 115236371, 115236372, 115236373, 115242081.
- 1-Nitronaphthalene-7,8-oxide => 1-Nitro-7-hydroxy-8-glutathionyl-7,8-dihydronaphthalene. 1-Nitronaphthalene-7,8-oxide + Glutathione <=> 1-Nitro-7-hydroxy-8-glutathionyl-7,8-dihydronaphthalene (R07023, EC 2.5.1.18). Catalysed by glutathione S-transferase: 115236098, 115236721, 115237135, 115240061, 115240062, 115245238, Mgstl, gfzf; prostaglandin-H2 D-isomerase / glutathione transferase: 115236370, 115236371, 115236372, 115236373, 115242081.
- 1-Nitronaphthalene-7,8-oxide => 1-Nitro-7-glutathionyl-8-hydroxy-7,8-dihydronaphthalene. 1-Nitronaphthalene-7,8-oxide + Glutathione <=> 1-Nitro-7-glutathionyl-8-hydroxy-7,8-dihydronaphthalene (R07024, EC 2.5.1.18). Catalysed by glutathione S-transferase: 115236098, 115236721, 115237135, 115240061, 115240062, 115245238, Mgstl, gfzf; prostaglandin-H2 D-isomerase / glutathione transferase: 115236370, 115236371, 115236372, 115236373, 115242081.
- 1-Nitronaphthalene-5,6-oxide => 1-Nitro-5-hydroxy-6-glutathionyl-5,6-dihydronaphthalene. 1-Nitronaphthalene-5,6-oxide + Glutathione <=> 1-Nitro-5-hydroxy-6-glutathionyl-5,6-dihydronaphthalene (R07025, EC 2.5.1.18). Catalysed by glutathione S-transferase: 115236098, 115236721, 115237135, 115240061, 115240062, 115245238, Mgstl, gfzf; prostaglandin-H2 D-isomerase / glutathione transferase: 115236370, 115236371, 115236372, 115236373, 115242081.
- 1-Nitronaphthalene-5,6-oxide => 1-Nitro-5-glutathionyl-6-hydroxy-5,6-dihydronaphthalene. 1-Nitronaphthalene-5,6-oxide + Glutathione <=> 1-Nitro-5-glutathionyl-6-hydroxy-5,6-dihydronaphthalene (R07026, EC 2.5.1.18). Catalysed by glutathione S-transferase: 115236098, 115236721, 115237135, 115240061, 115240062, 115245238, Mgstl, gfzf; prostaglandin-H2 D-isomerase / glutathione transferase: 115236370, 115236371, 115236372, 115236373, 115242081.
- Bromobenzene-3,4-oxide => 3,4-Dihydro-3-hydroxy-4-S-glutathionyl bromobenzene. Bromobenzene-3,4-oxide + Glutathione <=> 3,4-Dihydro-3-hydroxy-4-S-glutathionyl bromobenzene (R07069, EC 2.5.1.18). Catalysed by glutathione S-transferase: 115236098, 115236721, 115237135, 115240061, 115240062, 115245238, Mgstl, gfzf; prostaglandin-H2 D-isomerase / glutathione transferase: 115236370, 115236371, 115236372, 115236373, 115242081.
- Bromobenzene-2,3-oxide => 2,3-Dihydro-2-S-glutathionyl-3-hydroxy bromobenzene. Bromobenzene-2,3-oxide + Glutathione <=> 2,3-Dihydro-2-S-glutathionyl-3-hydroxy bromobenzene (R07070, EC 2.5.1.18). Catalysed by glutathione S-transferase: 115236098, 115236721, 115237135, 115240061, 115240062, 115245238, Mgstl, gfzf; prostaglandin-H2 D-isomerase / glutathione transferase: 115236370, 115236371, 115236372, 115236373, 115242081.
- Benzo[a]pyrene-7,8-dihydrodiol => 7,8-Dihydro-7-hydroxy-8-S-glutathionyl-benzo[a]pyrene. Benzo[a]pyrene-7,8-dihydrodiol + Glutathione <=> 7,8-Dihydro-7-hydroxy-8-S-glutathionyl-benzo[a]pyrene + H2O (R07084, EC 2.5.1.18). Catalysed by glutathione S-transferase: 115236098, 115236721, 115237135, 115240061, 115240062, 115245238, Mgstl, gfzf; prostaglandin-H2 D-isomerase / glutathione transferase: 115236370, 115236371, 115236372, 115236373, 115242081.
- Benzo[a]pyrene-4,5-oxide => 4,5-Dihydro-4-hydroxy-5-S-glutathionyl-benzo[a]pyrene. Benzo[a]pyrene-4,5-oxide + Glutathione <=> 4,5-Dihydro-4-hydroxy-5-S-glutathionyl-benzo[a]pyrene (R07083, EC 2.5.1.18). Catalysed by glutathione S-transferase: 115236098, 115236721, 115237135, 115240061, 115240062, 115245238, Mgstl, gfzf; prostaglandin-H2 D-isomerase / glutathione transferase: 115236370, 115236371, 115236372, 115236373, 115242081.
- 2,2-Dichloroacetaldehyde => S-(2,2-Dichloro-1-hydroxy)ethyl glutathione. 2,2-Dichloroacetaldehyde + Glutathione <=> S-(2,2-Dichloro-1-hydroxy)ethyl glutathione (R07091, EC 2.5.1.18). Catalysed by glutathione S-transferase: 115236098, 115236721, 115237135, 115240061, 115240062, 115245238, Mgstl, gfzf; prostaglandin-H2 D-isomerase / glutathione transferase: 115236370, 115236371, 115236372, 115236373, 115242081.
- 1,1-Dichloroethylene epoxide => 2-(S-Glutathionyl)acetyl chloride. 1,1-Dichloroethylene epoxide + Glutathione <=> 2-(S-Glutathionyl)acetyl chloride + Hydrochloric acid (R07092, EC 2.5.1.18). Catalysed by glutathione S-transferase: 115236098, 115236721, 115237135, 115240061, 115240062, 115245238, Mgstl, gfzf; prostaglandin-H2 D-isomerase / glutathione transferase: 115236370, 115236371, 115236372, 115236373, 115242081.
- 2-(S-Glutathionyl)acetyl chloride => 2-(S-Glutathionyl)acetyl glutathione. 2-(S-Glutathionyl)acetyl chloride + Glutathione <=> 2-(S-Glutathionyl)acetyl glutathione + Hydrochloric acid (R07094, EC 2.5.1.18). Catalysed by glutathione S-transferase: 115236098, 115236721, 115237135, 115240061, 115240062, 115245238, Mgstl, gfzf; prostaglandin-H2 D-isomerase / glutathione transferase: 115236370, 115236371, 115236372, 115236373, 115242081.
- Chloroacetyl chloride => S-(2-Chloroacetyl)glutathione. Chloroacetyl chloride + Glutathione <=> S-(2-Chloroacetyl)glutathione + Hydrochloric acid (R07093, EC 2.5.1.18). Catalysed by glutathione S-transferase: 115236098, 115236721, 115237135, 115240061, 115240062, 115245238, Mgstl, gfzf; prostaglandin-H2 D-isomerase / glutathione transferase: 115236370, 115236371, 115236372, 115236373, 115242081.
- Chloral hydrate => Trichloroethanol. Chloral hydrate + NADH + H+ <=> Trichloroethanol + NAD+ + H2O (R07105, EC 1.1.1.1). Catalysed by S-(hydroxymethyl)glutathione dehydrogenase / alcohol dehydrogenase: Fdh (115237636).
- Trichloroethanol <=> Trichloroethanol glucuronide. Trichloroethanol + UDP-glucuronate <=> Trichloroethanol glucuronide + UDP (R07106, EC 2.4.1.17). Catalysed by glucuronosyltransferase: 115233779, 115234905, 115236001, 115238881, 115239070, 115239161, 115241062, 115241943.
- Trichloroethene => S-(1,2-Dichlorovinyl)glutathione. Trichloroethene + Glutathione <=> S-(1,2-Dichlorovinyl)glutathione + Hydrochloric acid (R07100, EC 2.5.1.18). Catalysed by glutathione S-transferase: 115236098, 115236721, 115237135, 115240061, 115240062, 115245238, Mgstl, gfzf; prostaglandin-H2 D-isomerase / glutathione transferase: 115236370, 115236371, 115236372, 115236373, 115242081.
- 2-Bromoacetaldehyde => S-(Formylmethyl)glutathione. 2-Bromoacetaldehyde + Glutathione <=> S-(Formylmethyl)glutathione + Hydrobromic acid (R07116, EC 2.5.1.18). Catalysed by glutathione S-transferase: 115236098, 115236721, 115237135, 115240061, 115240062, 115245238, Mgstl, gfzf; prostaglandin-H2 D-isomerase / glutathione transferase: 115236370, 115236371, 115236372, 115236373, 115242081.
- 1,2-Dibromoethane => Glutathione episulfonium ion. 1,2-Dibromoethane + Glutathione + H+ <=> Glutathione episulfonium ion + 2 Hydrobromic acid (R07113, EC 2.5.1.18). Catalysed by glutathione S-transferase: 115236098, 115236721, 115237135, 115240061, 115240062, 115245238, Mgstl, gfzf; prostaglandin-H2 D-isomerase / glutathione transferase: 115236370, 115236371, 115236372, 115236373, 115242081.
- Aflatoxin B1-exo-8,9-epoxide => Aflatoxin B1exo-8,9-epoxide-GSH. Aflatoxin B1-exo-8,9-epoxide + Glutathione <=> Aflatoxin B1exo-8,9-epoxide-GSH (R09409, EC 2.5.1.18). Catalysed by glutathione S-transferase: 115236098, 115236721, 115237135, 115240061, 115240062, 115245238, Mgstl, gfzf; prostaglandin-H2 D-isomerase / glutathione transferase: 115236370, 115236371, 115236372, 115236373, 115242081.
- 4-(N-Nitrosomethylamino)-1-(3-pyridyl)-1-butanone => 4-(Methylnitrosamino)-1-(3-pyridyl)-1-butanol. 4-(N-Nitrosomethylamino)-1-(3-pyridyl)-1-butanone + NADPH + H+ <=> 4-(Methylnitrosamino)-1-(3-pyridyl)-1-butanol + NADP+ (R09420, EC 1.1.1.184). Catalysed by carbonyl reductase 1: 115233986.
- Links 4-(Methylnitrosamino)-1-(3-pyridyl)-1-butanol and 4-(Methylnitrosamino)-1-(3-pyridyl)-1-butanol glucuronide. 4-(Methylnitrosamino)-1-(3-pyridyl)-1-butanol + UDP-glucuronate <=> 4-(Methylnitrosamino)-1-(3-pyridyl)-1-butanol glucuronide + UDP (R09426, EC 2.4.1.17). Catalysed by glucuronosyltransferase: 115233779, 115234905, 115236001, 115238881, 115239070, 115239161, 115241062, 115241943.
- Links 4-(Methylnitrosamino)-1-(3-pyridyl)-1-butanol and NNAL-N-glucuronide. 4-(Methylnitrosamino)-1-(3-pyridyl)-1-butanol + UDP-glucuronate <=> NNAL-N-glucuronide + UDP (R09427, EC 2.4.1.17). Catalysed by glucuronosyltransferase: 115233779, 115234905, 115236001, 115238881, 115239070, 115239161, 115241062, 115241943.
